ZNF260: predicted functional interactions
Reactome functional interaction network. Organism: Homo sapiens.

ZNF260 has a predicted functional interaction (classifier score) with GCM1 (0.91), NHLH1 (0.91), ZBTB48 (0.89), ZFP14 (0.90), ZFP30 (0.90), ZNF101 (0.89), ZNF14 (0.89), ZNF140 (0.90), ZNF146 (0.90), ZNF225 (0.88), ZNF253 (0.88), ZNF283 (0.89), ZNF302 (0.88), ZNF345 (0.91), ZNF383 (0.89), ZNF397 (0.89), ZNF418 (0.89), ZNF420 (0.94), ZNF433 (0.89), ZNF461 (0.90), ZNF529 (0.89), ZNF567 (0.96), ZNF569 (0.89), ZNF570 (0.90), ZNF571 (0.89), ZNF573 (0.88), ZNF585A (0.89), ZNF606 (0.90), ZNF614 (0.90), ZNF615 (0.88), ZNF623 (0.89), ZNF625 (0.89), ZNF627 (0.88), ZNF648 (0.93), ZNF696 (0.89), ZNF765 (0.88), ZNF780B (0.90), ZNF844 (0.88).